L-phenylalanine degradation in Corallococcus aberystwythensis

Class: Amino-acid degradation. Proteins placed by automatic annotation (unreviewed entries).

Sub-pathway: acetoacetate and fumarate from L-phenylalanine
Step 4 of 6: homogentisate 1,2-dioxygenase (EC 1.13.11.5). Genes: hmgA (D7W81_32600, A0A3A8PKJ1)
  homogentisate + O2 = 4-maleylacetoacetate + H(+) [RHEA:15449]
